Mineral absorption - Peromyscus maniculatus bairdii (prairie deer mouse)
KEGG pathway pmav04978
Organism: Peromyscus maniculatus bairdii (prairie deer mouse) (Eukaryotes > Animals > Mammals > Rodents)
Genes are placed on KEGG's reference pathway by orthology. The organism may not use every step.
Only part of this genome's gene assignments is listed here.
Class: Organismal Systems > Digestive system

Minerals are one of the five fundamental groups of nutrients needed to sustain life. Of the minerals, calcium plays innumerable roles in our bodies, serving as a main component of bone as well as an intracellular messenger in muscle contraction/relaxation, neural networks, the immune system, and endocrine/exocrine cells. Iron, copper, and other metals are required for redox reactions (as cofactors) and for oxygen transport and binding (in hemoglobin and myoglobin). Many enzymes require specific metal atoms to complete their catalytic functions. Animal tissues need moderate quantities of some elements (Ca, P, K, Na, Mg, S, and Cl) and trace amounts of others (Mn, Fe, I, Co, Cr, Cu, Zn, and Se). The minerals are absorbed by either passive or active transport systems through the intestinal mucosa, often using specialized transport proteins, such as ferritin for Fe3+ and vitamin D-induced protein for calcium.

Interactions and regulation (reference wiring, genes placed by orthology)
- Calcitriol binds Vdr.
- Vdr induces expression of Trpv6, Atp2b2 group (Atp2b2, Atp2b3, Atp2b1, Atp2b4) and Slc8a3/Slc8a1/Slc8a2.
- Slc40a1 binds Hephl1/Heph.
- Fe3+ binds Tf/102924946 [TF].

Genes
- Hmox1 (102918646): heme oxygenase 1 [K00510; EC 1.14.14.18]
- Fth1 (102929091): ferritin heavy chain [K00522; EC 1.16.3.1]
- Fxyd2 (107402798): sodium/potassium-transporting ATPase subunit gamma (FXYD domain-containing ion transport regulator 2) [K01538]
- Atp1a2 (102904591): sodium/potassium-transporting ATPase subunit alpha-2 [K01539; EC 7.2.2.13]
- Atp1a4 (102905089): sodium/potassium-transporting ATPase subunit alpha-4 [K01539; EC 7.2.2.13]
- Atp1a3 (102915193): sodium/potassium-transporting ATPase subunit alpha-3 isoform X2 [K01539; EC 7.2.2.13]
- Atp1a1 (102919622): sodium/potassium-transporting ATPase subunit alpha-1 [K01539; EC 7.2.2.13]
- Atp1b1 (102913570): sodium/potassium-transporting ATPase subunit beta-1 [K01540]
- Atp1b2 (102921702): sodium/potassium-transporting ATPase subunit beta-2 [K01540]
- Atp1b4 (102925384): protein ATP1B4 [K01540]
- Trpv6 (102924847): transient receptor potential cation channel subfamily V member 6 [K04975]
- Trpm6 (102924032): (RefSeq) transient receptor potential cation channel subfamily M member 6 isoform X2 [K04981; EC 2.7.11.1]
- Trpm7 (102919927): (RefSeq) transient receptor potential cation channel subfamily M member 7 isoform X1 [K04982; EC 2.7.11.1]
- Slc6a19 (102903347): solute carrier family 6 (neurotransmitter transporter) member 19 [K05334]
- Slc8a3 (102905844): solute carrier family 8 (sodium/calcium exchanger) [K05849]
- Slc8a1 (102906238): solute carrier family 8 (sodium/calcium exchanger) [K05849]
- Slc8a2 (102922110): solute carrier family 8 (sodium/calcium exchanger) [K05849]
- Atp2b2 (102904198): P-type Ca2+ transporter type 2B [K05850; EC 7.2.2.10]
- Atp2b3 (102906977): P-type Ca2+ transporter type 2B [K05850; EC 7.2.2.10]
- Atp2b1 (102908558): P-type Ca2+ transporter type 2B [K05850; EC 7.2.2.10]
- Atp2b4 (102918011): P-type Ca2+ transporter type 2B [K05850; EC 7.2.2.10]
- Cybrd1 (102928772): plasma membrane ascorbate-dependent reductase [K08370; EC 7.2.1.3]
- Vdr (102904311): vitamin D3 receptor [K08539]
- Slc9a3 (102906744): solute carrier family 9 (sodium/hydrogen exchanger), member 3 [K12040]
- Ftl (102925189): ferritin light chain [K13625]
- Slc5a1 (102927680): solute carrier family 5 (sodium/glucose cotransporter), member 1 [K14158]
- Slc46a1 (102906395): MFS transporter, PCFT/HCP family, solute carrier family 46 (folate transporter), member 1 [K14613]
- Slc40a1 (102908731): solute carrier family 40 (iron-regulated transporter), member 1 [K14685]
- Slc31a1 (102916941): solute carrier family 31 (copper transporter), member 1 [K14686]
- Slc26a9 (102920346): solute carrier family 26 (sulfate anion transporter), member 9 [K14706]
- Slc39a4 (102903956): solute carrier family 39 (zinc transporter), member 4 [K14710]
- Hephl1 (102914881): hephaestin [K14735; EC 1.16.3.1]
- Heph (102924133): hephaestin [K14735; EC 1.16.3.1]
- Tf (102924626): transferrin [K14736]
- 102924946: transferrin [K14736]
- Atp7a (102903656): P-type Cu+ transporter [K17686; EC 7.2.2.8]
- Atp7b (102904942): P-type Cu+ transporter [K17686; EC 7.2.2.8]
- Slc11a2 (102906005): natural resistance-associated macrophage protein 2 [K21398]
